Histidine metabolism - Carex rostrata (bottle sedge)
KEGG pathway crot00340
Organism: Carex rostrata (bottle sedge) (Eukaryotes > Plants > Monocots > Sedge family)
Projected from a reference pathway through KEGG orthologs, so not all of it need apply to this organism.
Only part of this genome's gene assignments is listed here.
Class: Metabolism > Amino acid metabolism

Reactions:
N-(5'-Phospho-D-1'-ribulosylformimino)-5-amino-1-(5''-phospho-D-ribosyl)-4-imidazolecarboxamide => D-erythro-1-(Imidazol-4-yl)glycerol 3-phosphate. N-(5'-Phospho-D-1'-ribulosylformimino)-5-amino-1-(5''-phospho-D-ribosyl)-4-imidazolecarboxamide + L-Glutamine <=> D-erythro-1-(Imidazol-4-yl)glycerol 3-phosphate + 1-(5'-Phosphoribosyl)-5-amino-4-imidazolecarboxamide + L-Glutamate (R04558, EC 4.3.2.10). Catalysed by imidazole glycerol-phosphate synthase: AT-HF (144568359).
3-(Imidazol-4-yl)-2-oxopropyl phosphate <=> L-Histidinol phosphate. L-Histidinol phosphate + 2-Oxoglutarate <=> 3-(Imidazol-4-yl)-2-oxopropyl phosphate + L-Glutamate (R03243, EC 2.6.1.9). Catalysed by histidinol-phosphate aminotransferase: 144544231.
L-Glutamate + L-Cysteine => gamma-L-Glutamyl-L-cysteine. ATP + L-Glutamate + L-Cysteine <=> ADP + Orthophosphate + gamma-L-Glutamyl-L-cysteine (R00894, EC 6.3.2.2). Catalysed by glutamate---cysteine ligase: GSH1 (144573020).
Imidazole-4-acetaldehyde => Imidazole-4-acetate. Imidazole-4-acetaldehyde + NAD+ + H2O <=> Imidazole-4-acetate + NADH + H+ (R04065, EC 1.2.1.3). Catalysed by aldehyde dehydrogenase (NAD+): 144555645; aldehyde dehydrogenase family 7 member A1: ALDH7B4 (144574200).
Carnosine => beta-Alanyl-N(pi)-methyl-L-histidine. S-Adenosyl-L-methionine + Carnosine <=> S-Adenosyl-L-homocysteine + beta-Alanyl-N(pi)-methyl-L-histidine (R02144, EC 2.1.1.22). Catalysed by carnosine N-methyltransferase: 144569228.
